AGORA2 Sporobacter termitidis DSM 10068: Unassigned
Organism: Sporobacter termitidis DSM 10068
3 reactions and 3 genes.

1. Oxaloacetate Decarboxylase (OAADC), EC 1.1.1.38, 1.1.1.40, 4.1.1.-, 4.1.1.3
   H+ + Oxaloacetate => CO2 + Pyruvate  (cytosol)
   Genes: BUB60_RS18315 or BUB60_RS11210
   KEGG R00219; MetaNetX MNXR102097

2. Isocitrate:NADP+ Oxidoreductase (Decarboxylating) Ec:1.1.1.42 (r0422)
   Isocitrate + NADP+ <=> oxalatosuccinate(3-) + H+ + NADPH  (cytosol)
   Genes: BUB60_RS07145
   KEGG R01899; MetaNetX MNXR105340

3. Oxalosuccinate:NADP+ Oxidoreductase (Decarboxylating) Ec:1.1.1.42 (r0082)
   oxalatosuccinate(3-) + H+ => 2-Oxoglutarate + CO2  (cytosol)
   Genes: BUB60_RS07145
   KEGG R00268; MetaNetX MNXR105305